Phospholipid metabolism in Halomonas ventosae

Class: Lipid metabolism. Proteins placed by automatic annotation (unreviewed entries).

Member: acyl phosphate:glycerol-3-phosphate acyltransferase (EC 2.3.1.275). Genes: plsY (BCL64_10614, A0A2T0VN55), plsY (DFO68_106124, A0A4R6HNK2)
  an acyl phosphate + sn-glycerol 3-phosphate = a 1-acyl-sn-glycero-3-phosphate + phosphate [RHEA:34075]
Member: phosphate acyltransferase (EC 2.3.1.274). Genes: plsX (BCL64_101259, A0A2T0VSV6), plsX (DFO68_104128, A0A4R6HW51)
  a fatty acyl-[ACP] + phosphate = an acyl phosphate + holo-[ACP] [RHEA:42292]
